S-adenosyl-L-methionine cycle II

Organism: Nelumbo nucifera
Source: SacredlotusCyc enzyme list, placed on PMN pathways by enzyme name (computationally predicted pathway/genome database)

Reactions in order:
1. ATP + L-methionine + H2O => S-adenosyl-L-methionine + phosphate + diphosphate (EC 2.5.1.6; S-ADENMETSYN-RXN)
   enzyme: methionine adenosyltransferase, encoded by LOC104586311, LOC104611256, LOC104604526, LOC104607120
   follows step 4
2. S-adenosyl-L-methionine + a demethylated methyl acceptor => S-adenosyl-L-homocysteine + a methylated methyl acceptor + H+ (EC 2.1.1; RXN-7605)
   no enzyme is linked to this step in the database
3. S-adenosyl-L-homocysteine + H2O => L-homocysteine + adenosine (EC 3.3.1.1; ADENOSYLHOMOCYSTEINASE-RXN)
   enzyme: adenosylhomocysteinase, encoded by LOC104594645, LOC104605109, LOC104590561
4. 5-methyltetrahydropteroyl tri-L-glutamate + L-homocysteine => tetrahydropteroyl tri-L-glutamate + L-methionine (EC 2.1.1.14; HOMOCYSMET-RXN)
   enzyme: cobalamin-independent homocysteine transmethylase, encoded by LOC104586745, LOC104604132, LOC104590884

Genes (10): LOC104586311, LOC104611256, LOC104604526, LOC104607120, LOC104594645, LOC104605109, LOC104590561, LOC104586745, LOC104604132, LOC104590884

Identifier: PWY-5041
Synonyms: activated methyl cycle; SAM cycle
Pathway class: S-adenosyl-L-methionine Biosynthesis
Evidence in the reference record: computational

Summary (from the reference record of this pathway):
About 20% of methionine is used as a building block of proteins, and the rest of the methionine pool is converted to S-adenosyl-L-methionine (SAM) which is a methyl donor used for many cellular transmethylation reactions. Utilization of the methyl group of SAM is coupled by recycling of the homocysteinyl moiety and regeneration of methionine via the S-adenosyl-L-methionine cycle II (SAM cycle), also known as the activated methyl cycle. Within the SAM cycle, upon donating the methyl group, SAM is converted to S-adenosyl-L-homocysteine (SAH). SAH is then hydrolyzed to homocysteine by SAH hydrolase. The SAH hydrolase reaction is reversible and the equilibrium favors the synthesis of SAH not the hydrolysis of SAH. Thus removal of the hydrolysis products, homocysteine and adenosine, is critical to continual the SAM cycle, which is achieved by metabolizing homocysteine to methione via methione synthase. SAM is then regenerated from methionine to finish the cycle. The pathway is believed to occur universally in many organisms and is located in the cytosol[PMID 15024005]. The SAM cycle was shown to operate in young tea leaves where caffeine biosynthesis also occurs. The methyl group donated by SAM and the adenosine released from SAH were both incorporated to caffeine [PMID 11418110]. The methyl group is used in the three N-methylation steps of caffeine biosynthesis, whereas adenosine is one of the sources of the purine ring of caffeine.
